pseudouridine degradation

Organism: Kalanchoe fedtschenkoi
Source: KfedtschenkoiCyc enzyme list, placed on PMN pathways by enzyme name (computationally predicted pathway/genome database)

Identifier: PWY-6019
Pathway class: Purine Nucleotide Degradation
Evidence in the reference record: computational

Summary (from the reference record of this pathway):
A bewildering number of post-transcriptional modifications are introduced into cellular RNAs by different enzymes [PMID 12581659]. The most abundant post-transcriptional nucleobase modification in cellular RNAs is the isomerization of uridine to pseudouridine, which is carried out by the enzyme pseudouridine synthase in a reaction that does not require any cofactors. In pseudouridine uracil is bound to the to ribose through C5 rather than through N1 as is the case for uridine. The synthase severs the normal glycosidic C-N bond of uridine, flips the uracil moiety along its N3-C6 axis, and forms a glycosidic C-C bond with C5. Pseudouridine is one of few molecules that have a glycosidic C-C bond.

Pseudouridine synthases belong to four different families, which are represented in Escherichia coli by the truA, truB, rluA and rsuA. The only sequence element that is absolutely conserved among the four families of enzymes is a catalytic aspartic acid [PMID 9425056, 11720289, 10428788].

Pseudouridylation is found in organisms from all kingdoms. Mammalian rRNA contains about 100 pseudouridines per ribosome, and tRNAs contain an average of 3 - 4 pseudouridines. While many eukaryotes possess the ability to degrade pseudouridine, mammals appear to have lost this ability, and pseudouridine is excreted in their urine.

Pseudouridine has been shown to serve as a source of uracil for a strain of Escherichia coli that is deficient in pyrimidine synthesis [PMID 4882030]. It was shown that pseudouridine was first phosphorylated by a kinase to pseudouridine 5'-phosphate [PMID 4334133], followed by hydrolysis to D-ribose 5-phosphate and uracil [PMID 4912525]. The genes encoding these two enzymes have been discovered in Escherichia coli UTI89, a uropathogenic strain [PMID 18591240]. The genes were cloned, and the enzymes were purified and characterized, conforming the proposed function.

Similar genes were found in the genomes of many bacteria and almost all eukaryotes [PMID 18591240].

Reaction steps:
1. pseudouridine + ATP => H+ + pseudouridine 5'-phosphate + ADP (EC 2.7.1.83; PSEUDOURIDINE-KINASE-RXN)
   enzyme: pseudouridine kinase, encoded by Kaladp0018s0162, Kaladp0069s0005
2. H2O + pseudouridine 5'-phosphate => D-ribofuranose 5-phosphate + uracil (EC 4.2.1.70; RXN0-5398)
   enzyme: pseudouridine-5'-phosphate glycosidase, encoded by Kaladp0037s0290

Genes (3): Kaladp0018s0162, Kaladp0069s0005, Kaladp0037s0290
